# Nucleocytoplasmic transport - Papilio polytes (common Mormon)
KEGG pathway ppot03013
Organism: Papilio polytes (common Mormon) (Eukaryotes > Animals > Insects > Lepidoptera)
Genes are placed on KEGG's reference pathway by orthology. The organism may not use every step.
Class: Genetic Information Processing > Translation

The exchange of molecules between the nucleus and cytoplasm is mediated through nuclear pore complexes (NPCs) embedded in the nuclear envelope. The NPC is composed of highly conserved, distinct structural modules: the inner pore ring, the cytoplasmic and nuclear rings as well as the cytoplasmic filaments and the nuclear basket. Nuclear transport receptors (e.g. importins and exportins) mediate translocation of cargos through the NPC. Cargo proteins harbouring a nuclear export signal (NES) bind to exportins and Ran-GTP to form an export complex in the nucleoplasm. Nuclear export of bulk mRNA is provided by the non-karyopherin transport proteins TAP-p15 in a Ran-GTP-independent manner. Several EJC factors are known to function in mRNA export.

Genes:
106105089: aladin-like [K14320]
106105244: nucleoporin-like protein 2 [K14321]
Gle1 (106101080): nucleoporin GLE1 [K18723]
Dbp80 (106100404): DEAD-box helicase Dbp80 [K18655; EC 5.6.2.7]
Rae1 (106102886): mRNA export factor [K14298]
Nup98-96 (106100195): nuclear pore complex protein Nup98-Nup96 isoform X1 [K14297]
Nup214 (106107224): nuclear pore complex protein Nup214 isoform X1 [K14317]
mbo (106109059): nuclear pore complex protein Nup88 [K14318]
106111113: E3 SUMO-protein ligase RanBP2-like [K12172; EC 2.3.2.-]
106103074: ran GTPase-activating protein 1-like [K14319]
lwr (106107538): SUMO-conjugating enzyme UBC9-A [K10577]
Sumo (106100032): small ubiquitin-related modifier 3 [K12160]
Nup75 (106107404): nuclear pore complex protein Nup85 [K14304]
Sec13 (106100964): protein SEC13 homolog [K14004]
Nup107 (106105769): nuclear pore complex protein Nup107 [K14301]
Nup44A (106102534): nucleoporin seh1 [K14299]
Nup43 (106111777): nucleoporin Nup43 [K14305]
Elys (106104607): protein ELYS-like isoform X1 [K25129]
Nup62 (106110581): nuclear pore glycoprotein p62 [K14306]
Nup58 (106105579): probable nucleoporin Nup58 isoform X1 [K14307]
Nup54 (106107803): probable nucleoporin Nup54 [K14308]
Nup188 (106111873): nucleoporin NUP188 homolog [K14311]
Nup154 (106109165): nuclear pore complex protein Nup155 [K14312]
106099871: nuclear pore complex protein Nup93-like [K14309]
Nup35 (106102051): nucleoporin NUP53 [K14313]
Ndc1 (106104085): nucleoporin NDC1-like [K14315]
106105069: uncharacterized protein LOC106105069 [K14314]
Kr-h2 (106108278): Krueppel homolog 2 isoform X1 [K20724]
106109678: nucleoprotein TPR-like [K09291]
Nup50 (106100675): nuclear pore complex protein Nup50 [K14295]
106109624: LOW QUALITY PROTEIN: importin subunit alpha-1-like [K15043]
Kap-alpha3 (106101386): importin subunit alpha-3 [K23583]
Kap-alpha1 (106103655): importin subunit alpha-7 [K15042]
Fs(2)Ket (106099626): importin subunit beta-1 isoform X1 [K14293]
Tnpo (106099280): transportin-1 isoform X1 [K18752]
Tnpo-SR (106111473): importin-13 [K15436]
Karybeta3 (106111189): importin-5 [K20222]
msk (106110265): importin-7 isoform X1 [K20223]
Impbeta11 (106111527): importin-11 [K25201]
cdm (106100169): importin-13 isoform X1 [K25202]
Snup (106100806): snurportin-1 [K13151]
emb (106106627): exportin-1 [K14290]
Cse1 (106102823): exportin-2 [K18423]
106103157: exportin-4-like [K25203]
Ranbp21 (106104965): exportin-5 [K14289]
ebo (106108433): exportin-6 [K25204]
Ranbp16 (106099974): exportin-7-B [K18460]
Ran (106109298): GTP-binding nuclear protein Ran [K07936]
eEF1alpha1 (106099237): elongation factor 1-alpha [K03231]
106110974: elongation factor 1-alpha 2-like [K03231]
Phax (106102530): phosphorylated adapter RNA export protein [K14291]
Cbp80 (106104877): LOW QUALITY PROTEIN: nuclear cap-binding protein subunit 1 [K12882]
Cbp20 (106111042): nuclear cap-binding protein subunit 2 [K12883]
Nmd3 (106103703): 60S ribosomal export protein NMD3 [K07562]
tsu (106101910): RNA-binding protein 8A [K12876]
mago (106111061): protein mago nashi [K12877]
btz (106108198): protein CASC3-like [K14323]
eIF4AIII (106101092): eukaryotic initiation factor 4A-III [K13025; EC 5.6.2.7]
Bin1 (106112037): histone deacetylase complex subunit SAP18 [K14324]
106108462: RNA-binding protein with serine-rich domain 1-A-like isoform X1 [K14325]
Pnn (106101177): pinin [K13114]
Ref1 (106108453): THO complex subunit 4 [K12881]
Upf2 (106099754): regulator of nonsense transcripts 2 [K14327]
Upf3 (106100792): regulator of nonsense transcripts 3B isoform X1 [K14328]
sbr (106101585): nuclear RNA export factor 1 [K14284]
106104307: nuclear RNA export factor 1-like [K14284]
Nxt1 (106100984): NTF2-related export protein [K14285]
Hel25E (106107214): ATP-dependent RNA helicase WM6 [K12812; EC 5.6.2.7]
Srrm1 (106105487): serine/arginine repetitive matrix protein 1 isoform X1 [K13171]
Pym (106108792): partner of Y14 and mago isoform X1 [K14294]
Hpr1 (106104676): uncharacterized protein P25A2.03 [K12878]
tho2 (106100361): THO complex subunit 2 [K12879]
thoc5 (106108536): THO complex subunit 5 homolog [K13174]
thoc6 (106109204): THO complex subunit 6 [K13175]
thoc7 (106105740): THO complex subunit 7 homolog [K13176]
tex (106106005): THO complex subunit 3 isoform X1 [K12880]
